Protein homeostasis > ubiquitin-proteasome system > N-degron pathways
Eragrostis curvula, MapMan bin assignment (PLAZA 5.0)

Identifier: 19.2.1
Parent bin: Protein homeostasis > ubiquitin-proteasome system
Child terms with annotated genes: Protein homeostasis > ubiquitin-proteasome system > N-degron pathways > Ac/N-degron pathway (4); Protein homeostasis > ubiquitin-proteasome system > N-degron pathways > Arg/N-degron pathway (25); Protein homeostasis > ubiquitin-proteasome system > N-degron pathways > Pro/N-degron pathway (15)

Protein homeostasis > ubiquitin-proteasome system > N-degron pathways > Ac/N-degron pathway (4):
EJB05_10362, EJB05_06910, EJB05_41666, EJB05_45872

Protein homeostasis > ubiquitin-proteasome system > N-degron pathways > Arg/N-degron pathway (25):
EJB05_16917, EJB05_16082, EJB05_20738, EJB05_16125, EJB05_48627, EJB05_05352, EJB05_20740, EJB05_00209, EJB05_35363, EJB05_31572, EJB05_05360, EJB05_48637, EJB05_52594, EJB05_40066, EJB05_16083, EJB05_55632, EJB05_05389, EJB05_05348, EJB05_42562, EJB05_42582, EJB05_31108, EJB05_31538, EJB05_05390, EJB05_35781, EJB05_41581

Protein homeostasis > ubiquitin-proteasome system > N-degron pathways > Pro/N-degron pathway (15):
EJB05_07142, EJB05_07413, EJB05_08012, EJB05_08145, EJB05_09984, EJB05_17835, EJB05_21282, EJB05_22072, EJB05_22150, EJB05_26476, EJB05_26478, EJB05_31189, EJB05_31203, EJB05_31627, EJB05_33465
